L-leucine biosynthesis in Yersinia pestis

Class: Amino-acid biosynthesis. Proteins placed by automatic annotation (unreviewed entries).

Sub-pathway: L-leucine from 3-methyl-2-oxobutanoate
Step 4 of 4: branched-chain-amino-acid transaminase (EC 2.6.1.42). Genes: ilvE (YPO3899, A0A380PG00), ilvE (YP_3149, A0AAX2HWI1)
  L-valine + 2-oxoglutarate = 3-methyl-2-oxobutanoate + L-glutamate [RHEA:24813]
  L-isoleucine + 2-oxoglutarate = (S)-3-methyl-2-oxopentanoate + L-glutamate [RHEA:24801]
  L-leucine + 2-oxoglutarate = 4-methyl-2-oxopentanoate + L-glutamate [RHEA:18321]
